L-serine biosynthesis in Sulfurirhabdus autotrophica

Class: Amino-acid biosynthesis. Proteins placed by automatic annotation (unreviewed entries).

Sub-pathway: L-serine from 3-phospho-D-glycerate
Step 2 of 3: phosphoserine transaminase (EC 2.6.1.52). Genes: serC (EDC63_101506, A0A4R3YIN4)
  O-phospho-L-serine + 2-oxoglutarate = 3-phosphooxypyruvate + L-glutamate [RHEA:14329]
  4-(phosphooxy)-L-threonine + 2-oxoglutarate = (R)-3-hydroxy-2-oxo-4-phosphooxybutanoate + L-glutamate [RHEA:16573]
Step 3 of 3: phosphoserine phosphatase (EC 3.1.3.3). Genes: EDC63_101695 (A0A4R3YFG8)
  O-phospho-L-serine + H2O = L-serine + phosphate [RHEA:21208]
  O-phospho-D-serine + H2O = D-serine + phosphate [RHEA:24873]
